Organism: Amazona aestiva. Proteins placed by automatic annotation (unreviewed entries).

Member: leukotriene-A4 hydrolase (EC 3.3.2.6). Genes: AAES_03460 (A0A0Q3X979)
  leukotriene A4 + H2O = leukotriene B4 [RHEA:22324]

Pathway: leukotriene B4 biosynthesis (lipid metabolism) in Amazona aestiva.
